Organism: Acer truncatum
Source: MapMan bin assignment (PLAZA 5.0)

Genes assigned to this bin (5):
Atru.chr12.360, Atru.chr12.376, Atru.chr12.377, Atru.chr5.1090, Atru.chr5.1091

MapMan bin: Cell wall organisation > cell wall proteins > hydroxyproline-rich glycoprotein activities > proline-rich protein activities > glycoprotein
Identifier: 21.4.1.2.1
Parent bin: Cell wall organisation > cell wall proteins > hydroxyproline-rich glycoprotein activities > proline-rich protein activities
